Biosynthesis of ansamycins in Qaidamihabitans albus
Subsystem of 2795733.3 (emmamglass/ProbioticsAndWomensHealth), a genome-scale metabolic model of Qaidamihabitans albus. It holds 4 reactions and 6 genes.
The model file names no subsystems; reactions are grouped by the subsystem or pathway that their identifiers have in BiGG, VMH, KEGG or MetaCyc, so a group may be only a fragment of its pathway.
Gene identifiers with a prefix, such as scb:SCAB_84021, appear to be sequence matches in KEGG and can belong to other species.

1. carbamoyl-phosphate:ansamitocinoside-P-3 carbamoyltransferase, EC 2.1.3.-
   AGP-3 + Carbamoylphosphate <-> 4''-O-Carbamoyl ansamitocinoside P-3 + Phosphate  (cytosol)
   Genes: scb:SCAB_84021

2. carbamoyl-phosphate:20-O-methyl-19-chloroproansamitocin carbamoyltransferase, EC 2.1.3.-
   20-O-methyl-19-chloroproansamitocin + Carbamoylphosphate <-> N-desmethyl-4,5-desepoxy-maytansinol + Phosphate  (cytosol)
   Genes: scb:SCAB_84021

3. rxn04442, EC 5.3.1.-
   Kanosamine 6-phosphate <-> Aminofructose 6-phosphate  (cytosol)
   Genes: pmad:BAY61_29865

4. 1-deoxy-1-imino-D-erythrose 4-phosphate synthase, EC 2.2.1.1
   Aminofructose 6-phosphate + ribose-5-phosphate <-> Iminoerythrose 4-phosphate + Sedoheptulose7-phosphate  (cytosol)
   Genes: apv:Apar_0129 or svi:Svir_15980 or rfa:A3L23_04943 or pmad:BAY61_29550